A KEGG organism pathway
Organism: Moraxella ovis (Prokaryotes > Bacteria > other Gammaproteobacteria > Moraxella)
Projected from a reference pathway through KEGG orthologs, so not all of it need apply to this organism.

Reaction sequence 1
Step 1: Pyruvate + Thiamin diphosphate => 2-(alpha-Hydroxyethyl)thiamine diphosphate. Pyruvate + Thiamin diphosphate <=> 2-(alpha-Hydroxyethyl)thiamine diphosphate + CO2 (R00014, EC 1.2.4.1). Catalysed by pyruvate dehydrogenase E1 component: aceE (MOVS_05385).
Step 2: 2-(alpha-Hydroxyethyl)thiamine diphosphate + Enzyme N6-(lipoyl)lysine <=> [Dihydrolipoyllysine-residue acetyltransferase] S-acetyldihydrolipoyllysine + Thiamin diphosphate (R03270, EC 1.2.4.1). Catalysed by pyruvate dehydrogenase E1 component: aceE.
Step 3: [Dihydrolipoyllysine-residue acetyltransferase] S-acetyldihydrolipoyllysine => Acetyl-CoA + Enzyme N6-(dihydrolipoyl)lysine. Acetyl-CoA + Enzyme N6-(dihydrolipoyl)lysine <=> CoA + [Dihydrolipoyllysine-residue acetyltransferase] S-acetyldihydrolipoyllysine (R02569, EC 2.3.1.12). Catalysed by pyruvate dehydrogenase E2 component (dihydrolipoyllysine-residue acetyltransferase): MOVS_05380.
* Alternative to steps 1-3: Pyruvate => Acetyl-CoA. Pyruvate + CoA + NAD+ <=> Acetyl-CoA + CO2 + NADH + H+ (R00209, EC 1.2.1.104). Catalysed by pyruvate dehydrogenase E1 component: aceE; dihydrolipoyl dehydrogenase: MOVS_00395; pyruvate dehydrogenase E2 component (dihydrolipoyllysine-residue acetyltransferase): MOVS_05380.
Step 4: Enzyme N6-(dihydrolipoyl)lysine <=> Enzyme N6-(lipoyl)lysine. Enzyme N6-(dihydrolipoyl)lysine + NAD+ <=> Enzyme N6-(lipoyl)lysine + NADH + H+ (R07618, EC 1.8.1.4). Catalysed by dihydrolipoyl dehydrogenase: MOVS_00395.

Reaction sequence 2
Step 1: Octanoyl-[acp] => [Lipoyl-carrier protein E2]-N6-octanoyl-L-lysine. Octanoyl-[acp] + Lipoyl-carrier protein E2 <=> [Lipoyl-carrier protein E2]-N6-octanoyl-L-lysine + Acyl-carrier protein (R12427, EC 2.3.1.181). Catalysed by lipoyl(octanoyl) transferase: MOVS_04020.
Step 2: [Lipoyl-carrier protein E2]-N6-octanoyl-L-lysine => Enzyme N6-(dihydrolipoyl)lysine. [Lipoyl-carrier protein E2]-N6-octanoyl-L-lysine + [Fe-S] cluster scaffold protein carrying a [4Fe-4S]2+ cluster + 2 S-Adenosyl-L-methionine + 2 Reduced [2Fe-2S] ferredoxin + 8 H+ <=> Enzyme N6-(dihydrolipoyl)lysine + [Fe-S] cluster scaffold protein + 2 Hydrogen sulfide + 4 Fe2+ + 2 L-Methionine + 2 5'-Deoxyadenosine + 2 Oxidized [2Fe-2S] ferredoxin (R12423, EC 2.8.1.8). Catalysed by lipoyl synthase: MOVS_07700.
Step 3: From the substrate of step 1: Octanoyl-[acp] => [Glycine cleavage system H]-N6-octanoyl-L-lysine. Octanoyl-[acp] + Glycine cleavage system H <=> [Glycine cleavage system H]-N6-octanoyl-L-lysine + Acyl-carrier protein (R12428, EC 2.3.1.181). Catalysed by lipoyl(octanoyl) transferase: MOVS_04020.
Step 4: [Glycine cleavage system H]-N6-octanoyl-L-lysine => Dihydrolipoylprotein. [Glycine cleavage system H]-N6-octanoyl-L-lysine + [Fe-S] cluster scaffold protein carrying a [4Fe-4S]2+ cluster + 2 S-Adenosyl-L-methionine + 2 Reduced [2Fe-2S] ferredoxin + 8 H+ <=> Dihydrolipoylprotein + [Fe-S] cluster scaffold protein + 2 Hydrogen sulfide + 4 Fe2+ + 2 L-Methionine + 2 5'-Deoxyadenosine + 2 Oxidized [2Fe-2S] ferredoxin (R12424, EC 2.8.1.8). Catalysed by lipoyl synthase: MOVS_07700.

Reaction sequence 3
Step 1: Glycine + Lipoylprotein <=> [Protein]-S8-aminomethyldihydrolipoyllysine + CO2 (R03425, EC 1.4.4.2). Catalysed by glycine cleavage system P protein (glycine dehydrogenase): MOVS_03885.
Step 2: [Protein]-S8-aminomethyldihydrolipoyllysine + Tetrahydrofolate <=> Dihydrolipoylprotein + 5,10-Methylenetetrahydrofolate + Ammonia (R04125, EC 2.1.2.10). Catalysed by glycine cleavage system T protein (aminomethyltransferase): MOVS_03900.
Step 3: Dihydrolipoylprotein <=> Lipoylprotein. Dihydrolipoylprotein + NAD+ <=> Lipoylprotein + NADH + H+ (R03815, EC 1.8.1.4). Catalysed by dihydrolipoyl dehydrogenase: MOVS_00395.
Step 4: From the substrate of step 2: Glycine + Tetrahydrofolate => Ammonia + 5,10-Methylenetetrahydrofolate. Glycine + Tetrahydrofolate + NAD+ <=> 5,10-Methylenetetrahydrofolate + Ammonia + CO2 + NADH + H+ (R01221, EC 1.4.1.27). Catalysed by glycine cleavage system P protein (glycine dehydrogenase): MOVS_03885; dihydrolipoyl dehydrogenase: MOVS_00395; glycine cleavage system T protein (aminomethyltransferase): MOVS_03900; glycine cleavage system H protein: MOVS_03890.

Further reactions
* 2-Oxoglutarate + Thiamin diphosphate => 3-Carboxy-1-hydroxypropyl-ThPP. 2-Oxoglutarate + Thiamin diphosphate <=> 3-Carboxy-1-hydroxypropyl-ThPP + CO2 (R00621, EC 1.2.4.2). Catalysed by 2-oxoglutarate dehydrogenase E1 component: MOVS_00385.
* 3-Carboxy-1-hydroxypropyl-ThPP + Enzyme N6-(lipoyl)lysine <=> [Dihydrolipoyllysine-residue succinyltransferase] S-succinyldihydrolipoyllysine + Thiamin diphosphate (R03316, EC 1.2.4.2). Catalysed by 2-oxoglutarate dehydrogenase E1 component: MOVS_00385.
* [Dihydrolipoyllysine-residue succinyltransferase] S-glutaryldihydrolipoyllysine => Enzyme N6-(dihydrolipoyl)lysine + Glutaryl-CoA. Glutaryl-CoA + Enzyme N6-(dihydrolipoyl)lysine <=> CoA + [Dihydrolipoyllysine-residue succinyltransferase] S-glutaryldihydrolipoyllysine (R02571, EC 2.3.1.61). Catalysed by 2-oxoglutarate dehydrogenase E2 component (dihydrolipoamide succinyltransferase): MOVS_00390.
* [Dihydrolipoyllysine-residue succinyltransferase] S-succinyldihydrolipoyllysine => Succinyl-CoA + Enzyme N6-(dihydrolipoyl)lysine. Succinyl-CoA + Enzyme N6-(dihydrolipoyl)lysine <=> CoA + [Dihydrolipoyllysine-residue succinyltransferase] S-succinyldihydrolipoyllysine (R02570, EC 2.3.1.61). Catalysed by 2-oxoglutarate dehydrogenase E2 component (dihydrolipoamide succinyltransferase): MOVS_00390.

Name of this pathway: Lipoic acid metabolism - Moraxella ovis
KEGG pathway moi00785
Class: Metabolism > Metabolism of cofactors and vitamins

Modules complete in this genome
* Glycine cleavage system (M00621)
* Pyruvate oxidation, pyruvate => acetyl-CoA (M00307)
* Lipoic acid biosynthesis, plants and bacteria, octanoyl-ACP => dihydrolipoyl-E2/H (M00881)
